UMP biosynthesis via de novo pathway in Vibrio vulnificus

Class: Pyrimidine metabolism. Proteins placed by automatic annotation (unreviewed entries).

Sub-pathway: (S)-dihydroorotate from bicarbonate
Step 3 of 3: dihydroorotase (EC 3.5.2.3). Genes: pyrC (A7YCW3)
  (S)-dihydroorotate + H2O = N-carbamoyl-L-aspartate + H(+) [RHEA:24296]

Not placed at a step:
Other members. Genes: pyrC (A7YCX6), F1ASN4, F1ASN6, F1ASP0
